# Pinene, camphor and geraniol degradation - Mycolicibacterium helvum
KEGG pathway mhev00907
Organism: Mycolicibacterium helvum (Prokaryotes > Bacteria > Actinomycetota > Mycolicibacterium)
Genes are placed on KEGG's reference pathway by orthology. The organism may not use every step.
Class: Metabolism > Metabolism of terpenoids and polyketides

Reactions:
3-Hydroxy-3-(4-methylpent-3-en-1-yl)glutaryl-CoA => 7-Methyl-3-oxo-6-octenoyl-CoA. 3-Hydroxy-3-(4-methylpent-3-en-1-yl)glutaryl-CoA <=> 7-Methyl-3-oxo-6-octenoyl-CoA + Acetate (R08090, EC 4.1.3.4). Catalysed by hydroxymethylglutaryl-CoA lyase: MHEL_39090.
7-Methyl-3-oxo-6-octenoyl-CoA => 5-Methylhex-4-enoyl-CoA. 7-Methyl-3-oxo-6-octenoyl-CoA + CoA <=> 5-Methylhex-4-enoyl-CoA + Acetyl-CoA (R08091, EC 2.3.1.16). Catalysed by acetyl-CoA acyltransferase: MHEL_05610, MHEL_09550, ltp1_1 (MHEL_10870), fadA6_1 (MHEL_27780), MHEL_28100, fadA6_2 (MHEL_43750), MHEL_47290, ltp1_2 (MHEL_51170).
(2E)-5-Methylhexa-2,4-dienoyl-CoA => 3-Hydroxy-5-methylhex-4-enoyl-CoA. (2E)-5-Methylhexa-2,4-dienoyl-CoA + H2O <=> 3-Hydroxy-5-methylhex-4-enoyl-CoA (R08093, EC 4.2.1.17). Catalysed by enoyl-CoA hydratase: MHEL_04010, echA8 (MHEL_10500), echA17 (MHEL_41870), echA12 (MHEL_48830); 3-hydroxyacyl-CoA dehydrogenase / enoyl-CoA hydratase / 3-hydroxybutyryl-CoA epimerase: MHEL_09310, fadB (MHEL_30330).
3-Hydroxy-5-methylhex-4-enoyl-CoA => 5-Methyl-3-oxo-4-hexenoyl-CoA. 3-Hydroxy-5-methylhex-4-enoyl-CoA + NAD+ <=> 5-Methyl-3-oxo-4-hexenoyl-CoA + NADH + H+ (R08094, EC 1.1.1.35). Catalysed by 3-hydroxyacyl-CoA dehydrogenase / enoyl-CoA hydratase / 3-hydroxybutyryl-CoA epimerase: MHEL_09310, fadB.
5-Methyl-3-oxo-4-hexenoyl-CoA => 3-Methylcrotonyl-CoA. 5-Methyl-3-oxo-4-hexenoyl-CoA + CoA <=> 3-Methylcrotonyl-CoA + Acetyl-CoA (R08095, EC 2.3.1.16). Catalysed by acetyl-CoA acyltransferase: MHEL_05610, MHEL_09550, ltp1_1, fadA6_1, MHEL_28100, fadA6_2, MHEL_47290, ltp1_2.
cis-2-Methyl-5-isopropylhexa-2,5-dienoyl-CoA => 3-Hydroxy-2,6-dimethyl-5-methylene-heptanoyl-CoA. cis-2-Methyl-5-isopropylhexa-2,5-dienoyl-CoA + H2O <=> 3-Hydroxy-2,6-dimethyl-5-methylene-heptanoyl-CoA (R06411, EC 4.2.1.17). Catalysed by enoyl-CoA hydratase: MHEL_04010, echA8, echA17, echA12; 3-hydroxyacyl-CoA dehydrogenase / enoyl-CoA hydratase / 3-hydroxybutyryl-CoA epimerase: MHEL_09310, fadB.
trans-2-Methyl-5-isopropylhexa-2,5-dienoyl-CoA => 3-Hydroxy-2,6-dimethyl-5-methylene-heptanoyl-CoA. trans-2-Methyl-5-isopropylhexa-2,5-dienoyl-CoA + H2O <=> 3-Hydroxy-2,6-dimethyl-5-methylene-heptanoyl-CoA (R06412, EC 4.2.1.17). Catalysed by enoyl-CoA hydratase: MHEL_04010, echA8, echA17, echA12; 3-hydroxyacyl-CoA dehydrogenase / enoyl-CoA hydratase / 3-hydroxybutyryl-CoA epimerase: MHEL_09310, fadB.
Links (R)-(+)-Citronellal and Citronellate. (R)-(+)-Citronellal + NAD+ + H2O <=> Citronellate + NADH + H+ (R08087, EC 1.2.1.-). Catalysed by citronellol/citronellal dehydrogenase: MHEL_07930, MHEL_36780.
Links (S)-(-)-Citronellal and Citronellate. (S)-(-)-Citronellal + NAD+ + H2O <=> Citronellate + NADH + H+ (R08096, EC 1.2.1.-). Catalysed by citronellol/citronellal dehydrogenase: MHEL_07930, MHEL_36780.
Links beta-Citronellol and (R)-(+)-Citronellal. beta-Citronellol + NAD+ <=> (R)-(+)-Citronellal + NADH + H+ (R10125, EC 1.1.1.-). Catalysed by citronellol/citronellal dehydrogenase: MHEL_07930, MHEL_36780.
Links (-)-Citronellol and (S)-(-)-Citronellal. (-)-Citronellol + NAD+ <=> (S)-(-)-Citronellal + NADH + H+ (R10126, EC 1.1.1.-). Catalysed by citronellol/citronellal dehydrogenase: MHEL_07930, MHEL_36780.
